A KEGG organism pathway
Organism: Paenibacillus beijingensis (Prokaryotes > Bacteria > Bacilli > Paenibacillus)
The steps and any description are KEGG's general ones. This genome's genes are matched to them by orthology.

[Reaction sequence 1]
1) GTP => 2,5-Diamino-6-(5-phospho-D-ribosylamino)pyrimidin-4(3H)-one. GTP + 4 H2O <=> Formate + 2,5-Diamino-6-(5-phospho-D-ribosylamino)pyrimidin-4(3H)-one + 2 Orthophosphate (R00425, EC 3.5.4.25). Catalysed by GTP cyclohydrolase II: VN24_13810; 3,4-dihydroxy 2-butanone 4-phosphate synthase / GTP cyclohydrolase II: VN24_13810, VN24_25010.
2) 2,5-Diamino-6-(5-phospho-D-ribosylamino)pyrimidin-4(3H)-one => 5-Amino-6-(5'-phosphoribosylamino)uracil. 2,5-Diamino-6-(5-phospho-D-ribosylamino)pyrimidin-4(3H)-one + H2O <=> 5-Amino-6-(5'-phosphoribosylamino)uracil + Ammonia (R03459, EC 3.5.4.26). Catalysed by diaminohydroxyphosphoribosylaminopyrimidine deaminase / 5-amino-6-(5-phosphoribosylamino)uracil reductase: VN24_25020.
3) 5-Amino-6-(5'-phosphoribosylamino)uracil => 5-Amino-6-(5'-phospho-D-ribitylamino)uracil. 5-Amino-6-(5'-phospho-D-ribitylamino)uracil + NADP+ <=> 5-Amino-6-(5'-phosphoribosylamino)uracil + NADPH + H+ (R03458, EC 1.1.1.193). Catalysed by diaminohydroxyphosphoribosylaminopyrimidine deaminase / 5-amino-6-(5-phosphoribosylamino)uracil reductase: VN24_25020.
4) 5-Amino-6-(5'-phospho-D-ribitylamino)uracil => 5-Amino-6-(1-D-ribitylamino)uracil. 5-Amino-6-(5'-phospho-D-ribitylamino)uracil + H2O <=> 5-Amino-6-(1-D-ribitylamino)uracil + Orthophosphate (R07280, EC 3.1.3.104). Catalysed by 5-amino-6-(5-phospho-D-ribitylamino)uracil phosphatase: VN24_15790.
5) New starting compound: D-Ribulose 5-phosphate => L-3,4-Dihydroxybutan-2-one 4-phosphate. D-Ribulose 5-phosphate <=> L-3,4-Dihydroxybutan-2-one 4-phosphate + Formate (R07281, EC 4.1.99.12). Catalysed by 3,4-dihydroxy 2-butanone 4-phosphate synthase / GTP cyclohydrolase II: VN24_13810, VN24_25010.
6) 5-Amino-6-(1-D-ribitylamino)uracil + L-3,4-Dihydroxybutan-2-one 4-phosphate => 6,7-Dimethyl-8-(D-ribityl)lumazine. 5-Amino-6-(1-D-ribitylamino)uracil + L-3,4-Dihydroxybutan-2-one 4-phosphate <=> 6,7-Dimethyl-8-(D-ribityl)lumazine + 2 H2O + Orthophosphate (R04457, EC 2.5.1.78). Catalysed by 6,7-dimethyl-8-ribityllumazine synthase: ribH (VN24_25005).
7) 6,7-Dimethyl-8-(D-ribityl)lumazine => Riboflavin. 2 6,7-Dimethyl-8-(D-ribityl)lumazine <=> Riboflavin + 5-Amino-6-(1-D-ribitylamino)uracil (R00066, EC 2.5.1.9). Catalysed by riboflavin synthase: VN24_25015.
8) Riboflavin => FMN. ATP + Riboflavin <=> ADP + FMN (R00549, EC 2.7.1.26). Catalysed by riboflavin kinase / FMN adenylyltransferase: VN24_01090, VN24_21090.
9) FMN => FAD. ATP + FMN <=> Diphosphate + FAD (R00161, EC 2.7.7.2). Catalysed by riboflavin kinase / FMN adenylyltransferase: VN24_01090, VN24_21090.

[Further reactions]
  Dimethylallyl phosphate + Reduced FMN => Prenylated FMNH2. Dimethylallyl phosphate + Reduced FMN <=> Prenylated FMNH2 + Orthophosphate (R11225, EC 2.5.1.129). Catalysed by flavin prenyltransferase: VN24_24735.
  FMN => Reduced FMN. Reduced FMN + NADP+ <=> FMN + NADPH + H+ (R05706, EC 1.5.1.38). Catalysed by FMN reductase (NADPH): VN24_18140.
  FAD => FADH2. FAD + NADPH + H+ <=> FADH2 + NADP+ (R09520, EC 1.5.1.45). Catalysed by FAD reductase [NAD(P)H]: VN24_18680, VN24_25630.
  FAD => FADH2. FADH2 + NAD+ <=> FAD + NADH + H+ (R09748, EC 1.5.1.45). Catalysed by FAD reductase [NAD(P)H]: VN24_18680, VN24_25630.
  Dimethylallyl diphosphate => Dimethylallyl phosphate. Dimethylallyl diphosphate + H2O <=> Dimethylallyl phosphate + Orthophosphate (R12896, EC 3.6.1.-). Catalysed by ADP-ribose diphosphatase: VN24_25130.

[Compounds on the reference map, across all species]
FAD; GTP; FMN; D-Ribulose 5-phosphate; Dimethylallyl diphosphate; Riboflavin; Ribitol; Reduced riboflavin; 5-Amino-6-(5'-phosphoribosylamino)uracil; 2,5-Diamino-6-(5-phospho-D-ribosylamino)pyrimidin-4(3H)-one; FADH2; Prenol; Lumichrome; Reduced FMN; Dimethylbenzimidazole; 6,7-Dimethyl-8-(D-ribityl)lumazine; 5-Amino-6-(5'-phospho-D-ribitylamino)uracil; 5-Amino-6-(1-D-ribitylamino)uracil; 7-Hydroxy-6-methyl-8-ribityllumazine; L-3,4-Dihydroxybutan-2-one 4-phosphate; 2-Amino-5-formylamino-6-(5-phospho-D-ribosylamino)pyrimidin-4(3H)-one; 2,5-Diamino-6-(5-phospho-D-ribitylamino)pyrimidin-4(3H)-one; Dimethylallyl phosphate; Prenylated FMNH2

This pathway is Riboflavin metabolism - Paenibacillus beijingensis.
KEGG pathway pbj00740
Class: Metabolism > Metabolism of cofactors and vitamins

[Modules complete in this genome]
  Riboflavin biosynthesis, plants and bacteria, GTP => riboflavin/FMN/FAD (M00125)

[Related pathways]
  Pentose phosphate pathway; Pentose and glucuronate interconversions; Purine metabolism; Porphyrin metabolism; Terpenoid backbone biosynthesis
